Organism: Zea mays
Source: MapMan bin assignment (PLAZA 5.0)

Genes assigned to this bin (1):
- RLP12_0

MapMan bin: Phytohormone action > signalling peptides > NCRP (non-cysteine-rich-peptide) category > PNP-peptide activity > PNP peptide receptor (PNP-R)
Identifier: 11.10.1.12.2
Parent bin: Phytohormone action > signalling peptides > NCRP (non-cysteine-rich-peptide) category > PNP-peptide activity
